Organism: Olea europaea
Source: MapMan bin assignment (PLAZA 5.0)

Genes assigned to this bin (11):
Oeu000071.1, Oeu014222.1, Oeu020688.1, Oeu021220.1, Oeu025392.1, Oeu043221.1, Oeu046125.1, Oeu050198.1, Oeu054695.1, Oeu061790.2, Oeu064079.1

MapMan bin: Carbohydrate metabolism > sucrose metabolism > degradation > invertase activities > alkaline sucrose-specific invertase (CIN)
Identifier: 3.1.4.1.3
Parent bin: Carbohydrate metabolism > sucrose metabolism > degradation > invertase activities
